# ATP-dependent chromatin remodeling - Mangifera indica (mango)
KEGG pathway minc03082
Organism: Mangifera indica (mango) (Eukaryotes > Plants > Eudicots > Sumac family)
The steps and any description are KEGG's general ones. This genome's genes are matched to them by orthology.
Class: Genetic Information Processing > Chromosome

Genes:
- 123208753: DNA polymerase epsilon subunit 3 [K02326; EC 2.7.7.7]
- 123209751: ruvB-like protein 1 [K04499; EC 5.6.2.4]
- 123225990: ruvB-like protein 1 [K04499; EC 5.6.2.4]
- 123209233: ubiquitin carboxyl-terminal hydrolase 2-like [K05610; EC 3.4.19.12]
- 123229426: LOW QUALITY PROTEIN: ubiquitin carboxyl-terminal hydrolase 2-like [K05610; EC 3.4.19.12]
- 123204486: histone deacetylase 6 [K06067; EC 3.5.1.98]
- 123209725: histone deacetylase 9 isoform X1 [K06067; EC 3.5.1.98]
- 123212455: histone deacetylase 6-like [K06067; EC 3.5.1.98]
- 123214762: histone deacetylase 19 [K06067; EC 3.5.1.98]
- 123226927: histone deacetylase 19-like isoform X1 [K06067; EC 3.5.1.98]
- 123194351: transformation/transcription domain-associated protein-like isoform X1 [K08874]
- 123195003: WD-40 repeat-containing protein MSI4 [K10752]
- 123200777: WD-40 repeat-containing protein MSI4-like [K10752]
- 123205812: WD-40 repeat-containing protein MSI4-like [K10752]
- 123218239: WD-40 repeat-containing protein MSI4-like [K10752]
- 123228435: WD-40 repeat-containing protein MSI3-like [K10752]
- 123229583: WD-40 repeat-containing protein MSI1 [K10752]
- 123193981: probable histone H2A variant 3 [K11251]
- 123194929: histone H2A.6 [K11251]
- 123200941: probable histone H2A variant 3 [K11251]
- 123201449: histone H2A [K11251]
- 123208894: histone H2A-like [K11251]
- 123209430: probable histone H2A.5 [K11251]
- 123210552: histone H2A variant 1-like [K11251]
- 123211824: probable histone H2A variant 3 isoform X1 [K11251]
- 123215324: histone H2AX-like [K11251]
- 123215325: histone H2AX-like [K11251]
- 123218290: probable histone H2A variant 3 [K11251]
- 123220270: histone H2AX [K11251]
- 123220753: histone H2A-like [K11251]
- 123222567: histone H2AX-like [K11251]
- 123222568: histone H2AX-like [K11251]
- 123223009: histone H2A variant 1 [K11251]
- 123225338: histone H2A-like [K11251]
- 123211786: uncharacterized protein LOC123211786 isoform X1 [K11322]
- 123221612: uncharacterized protein LOC123221612 [K11322]
- 123217035: SWR1-complex protein 4-like [K11324]
- 123223681: SWR1-complex protein 4-like [K11324]
- 123199454: ruvB-like 2 [K11338; EC 5.6.2.3]
- 123221463: uncharacterized protein LOC123221463 [K11338; EC 5.6.2.3]
- 123224048: ruvB-like 2 [K11338; EC 5.6.2.3]
- 123199328: protein MRG1-like isoform X1 [K11339]
- 123209470: protein MRG1-like isoform X1 [K11339]
- 123204862: actin-related protein 4-like [K11340]
- 123199207: transcription initiation factor TFIID subunit 14b-like isoform X1 [K11341]
- 123227954: transcription initiation factor TFIID subunit 14b [K11341]
- 123215618: chromatin modification-related protein MEAF6-like isoform X1 [K11344]
- 123220063: chromatin modification-related protein MEAF6 isoform X1 [K11344]
- 123224069: chromatin modification-related protein MEAF6-like isoform X1 [K11344]
- 123194428: CHD3-type chromatin-remodeling factor PICKLE-like isoform X1 [K11643; EC 5.6.2.-]
- 123200992: CHD3-type chromatin-remodeling factor PICKLE-like isoform X1 [K11643; EC 5.6.2.-]
- 123209118: helicase protein MOM1 isoform X1 [K11643; EC 5.6.2.-]
- 123216956: ATP-dependent helicase BRM-like isoform X1 [K11647; EC 5.6.2.-]
- 123222497: ATP-dependent helicase BRM-like [K11647; EC 5.6.2.-]
- 123210543: chromatin structure-remodeling complex protein BSH-like [K11648]
- 123221671: chromatin structure-remodeling complex protein BSH [K11648]
- 123203332: SWI/SNF complex subunit SWI3B-like [K11649]
- 123203387: SWI/SNF complex subunit SWI3C-like isoform X1 [K11649]
- 123213103: SWI/SNF complex subunit SWI3D-like [K11649]
- 123215934: SWI/SNF complex subunit SWI3A-like isoform X1 [K11649]
- 123227970: SWI/SNF complex subunit SWI3D-like isoform X1 [K11649]
- 123228689: SWI/SNF complex subunit SWI3B [K11649]
- 123229513: SWI/SNF complex subunit SWI3C-like isoform X1 [K11649]
- 123196664: SWI/SNF complex component SNF12 homolog [K11650]
- 123211698: SWI/SNF complex component SNF12 homolog isoform X1 [K11650]
- 123223851: SWI/SNF complex component SNF12 homolog [K11650]
- 123210322: ISWI chromatin-remodeling complex ATPase CHR11 isoform X1 [K11654; EC 5.6.2.-]
- 123210333: ISWI chromatin-remodeling complex ATPase CHR11 isoform X1 [K11654; EC 5.6.2.-]
- 123219943: ISWI chromatin-remodeling complex ATPase CHR11 isoform X1 [K11654; EC 5.6.2.-]
- 123211596: protein PHOTOPERIOD-INDEPENDENT EARLY FLOWERING 1 isoform X1 [K11661; EC 5.6.2.-]
- 123193869: actin-related protein 6 [K11662]
- 123224813: SWR1 complex subunit 6-like [K11663]
- 123219885: SWR1 complex subunit 2 [K11664]
- 123225247: chromatin-remodeling ATPase INO80 isoform X1 [K11665; EC 5.6.2.-]
- 123213024: chromatin-remodeling complex subunit ies6 [K11667]
- 123228187: chromatin-remodeling complex subunit ies6-like [K11667]
- 123208272: uncharacterized protein LOC123208272 [K11671]
- 123225566: uncharacterized protein LOC123225566 isoform X1 [K11671]
- 123193529: actin-related protein 5 isoform X1 [K11672]
- 123220020: actin-related protein 9 [K11673]
- 123201518: bromodomain and WD repeat-containing protein 1-like isoform X1 [K22184]
- 123201853: uncharacterized protein LOC123201853 isoform X1 [K22184]
- 123207501: uncharacterized protein LOC123207501 [K22184]
- 123212876: uncharacterized protein LOC123212876 [K22184]
- 123213543: uncharacterized protein LOC123213543 [K22184]
- 123220057: uncharacterized protein LOC123220057 isoform X1 [K22184]
- 123226891: uncharacterized protein LOC123226891 isoform X1 [K22184]
- 123228209: bromodomain-containing protein DDB_G0270170-like isoform X1 [K22184]
- 123229261: bromodomain-containing protein 9-like [K22184]
